One subsystem of KBase model GCF_000828895.1, a genome-scale metabolic model of Serpentinimonas raichei: 28 reactions and 18 genes.
The model file names no subsystems; reactions are grouped by the subsystem or pathway that their identifiers have in BiGG, VMH, KEGG or MetaCyc, so a group may be only a fragment of its pathway.

1. Uroporphyrinogen I carboxy-lyase, EC 4.1.1.37
   4 H+ + UroporphyrinogenI <=> 4 CO2 + CoproporphyrinogenI  (cytosol)
   Genes: SRAA_RS00900

2. ATP:cob(I)yrinic acid-a,c-diamide Cobeta-adenosyltransferase, EC 2.5.1.17
   ATP + H+ + Cob(I)yrinate diamide <=> Triphosphate + Adenosyl cobyrinate diamide  (cytosol)
   Genes: SRAA_RS02105

3. ATP:cobinamide Cobeta-adenosyltransferase, EC 2.5.1.17
   ATP + H+ + Cobinamide <=> Triphosphate + Adenosyl cobinamide  (cytosol)
   Genes: SRAA_RS02105

4. Adenosyl cobinamide kinase, EC 2.7.1.156
   ATP + Adenosyl cobinamide <=> ADP + H+ + Adenosyl cobinamide phosphate  (cytosol)
   Genes: SRAA_RS02085

5. adenosylcobyric acid:(R)-1-aminopropan-2-yl phosphate ligase, EC 6.3.1.10
   ATP + (R)-1-Aminopropan-2-yl phosphate + Adenosylcobyric acid <=> ADP + Phosphate + H+ + Adenosyl cobinamide phosphate  (cytosol)
   Genes: SRAA_RS02110

6. Adenosyl cobinamide phosphate guanyltransferase, EC 2.7.7.62
   GTP + Adenosyl cobinamide phosphate <=> PPi + H+ + Adenosylcobinamide-GDP  (cytosol)
   Genes: SRAA_RS02085

7. Adenosylcobalamin 5'-phosphate synthase, EC 2.7.8.26
   alpha-Ribazole + Adenosylcobinamide-GDP <=> H+ + GMP + Calomide  (cytosol)
   Genes: SRAA_RS02130

8. rxn04413, EC 2.7.1.156
   GTP + Adenosyl cobinamide <=> GDP + H+ + Adenosyl cobinamide phosphate  (cytosol)
   Genes: SRAA_RS02085

9. adenosylcobyric acid:(R)-1-aminopropan-2-ol ligase (ADP-forming), EC 6.3.1.10
   ATP + 1-Aminopropan-2-ol + Adenosylcobyric acid <=> ADP + Phosphate + H+ + Adenosyl cobinamide  (cytosol)
   Genes: SRAA_RS02110

10. adenosylcobyric acid synthase (glutamine-hydrolysing), EC 6.3.5.10
   4 H2O + 4 ATP + 4 L-Glutamine + Adenosyl cobyrinate diamide <=> 4 ADP + 4 Phosphate + 4 L-Glutamate + 4 H+ + Adenosylcobyric acid  (cytosol)
   Genes: SRAA_RS02120

11. L-Glutamate:tRNA(Glu) ligase (AMP-forming), EC 6.1.1.17, 6.1.1.24
   ATP + L-Glutamate + tRNA-Glu => PPi + AMP + H+ + L-Glutamyl-tRNA-Glu  (cytosol)
   Genes: SRAA_RS07390

12. L-glutamate-semialdehyde: NADP+ oxidoreductase(L-glutamyl-tRNA(Glu)-forming), EC 1.2.1.70
   NADPH + H+ + L-Glutamyl-tRNA-Glu <=> NADP + L-Glutamate1-semialdehyde + tRNA-Glu  (cytosol)
   Genes: SRAA_RS02275

13. (S)-4-Amino-5-oxopentanoate 4,5-aminomutase, EC 5.4.3.8
   5-Aminolevulinate <=> L-Glutamate1-semialdehyde  (cytosol)
   Genes: SRAA_RS08370

14. 5-aminolevulinate hydro-lyase (adding 5-aminolevulinate and cyclizing; porphobilinogen-forming), EC 4.2.1.24
   2 5-Aminolevulinate => 2 H2O + H+ + Porphobilinogen  (cytosol)
   Genes: SRAA_RS10775

15. porphobilinogen:(4-[2-carboxyethyl]-3-[carboxymethyl]pyrrol-2-yl)methyltransferase (hydrolysing), EC 2.5.1.61, 4.3.1.8
   H2O + 4 Porphobilinogen => 4 NH3 + Hydroxymethylbilane  (cytosol)
   Genes: SRAA_RS09635

16. Hydroxymethylbilane hydro-lyase(cyclizing), EC 4.2.1.75
   Hydroxymethylbilane <=> H2O + UroporphyrinogenIII  (cytosol)
   Genes: SRAA_RS09630

17. Uroporphyrinogen-III carboxy-lyase, EC 4.1.1.37
   4 H+ + UroporphyrinogenIII <=> 4 CO2 + CoproporphyrinogenIII  (cytosol)
   Genes: SRAA_RS00900

18. coproporphyrinogen-III:S-adenosyl-L-methionine oxidoreductase(decarboxylating), EC 1.3.98.3, 1.3.99.22
   2 S-Adenosyl-L-methionine + CoproporphyrinogenIII <=> 2 CO2 + 2 L-Methionine + ProtoporphyrinogenIX + 2 5'-Deoxyadenosine  (cytosol)
   Genes: SRAA_RS04290

19. Coproporphyrinogen:oxygen oxidoreductase(decarboxylating), EC 1.3.3.3
   O2 + 2 H+ + CoproporphyrinogenIII <=> 2 H2O + 2 CO2 + ProtoporphyrinogenIX  (cytosol)
   Genes: SRAA_RS03945

20. Protoporphyrinogen-IX:oxygen oxidoreductase, EC 1.3.3.4
   3 O2 + 2 ProtoporphyrinogenIX => 6 H2O + 2 Protoporphyrin  (cytosol)

21. protoheme ferro-lyase (protoporphyrin-forming), EC 4.99.1.1
   Protoporphyrin + Fe2+ <=> Heme + 2 H+  (cytosol)
   Genes: SRAA_RS05280

22. L-threonine-O-3-phosphate carboxy-lyase, EC 4.1.1.81
   H+ + L-Threonine phosphate => CO2 + (R)-1-Aminopropan-2-yl phosphate  (cytosol)
   Genes: SRAA_RS02115

23. Nicotinate-nucleotide:dimethylbenzimidazole phospho-D-ribosyltransferase, EC 2.4.2.21
   Nicotinate ribonucleotide + Dimethylbenzimidazole <=> H+ + Niacin + alpha-Ribazole 5'-phosphate  (cytosol)
   Genes: SRAA_RS02125

24. alpha-ribazole 5-phosphate phosphatase, EC 3.1.3.73
   H2O + alpha-Ribazole 5'-phosphate => Phosphate + alpha-Ribazole  (cytosol)

25. S-Adenosyl-L-methionine:uroporphyrin-III C-methyltransferase, EC 1.3.1.76
   NAD + Precorrin 2 => NADH + 2 H+ + Sirohydrochlorin  (cytosol)

26. sirohydrochlorin cobalt-lyase, EC 4.99.1.3
   Co2+ + Sirohydrochlorin <=> 2 H+ + Cobalt-precorrin 2  (cytosol)
   Genes: SRAA_RS02025

27. S-Adenosyl-L-methionine:uroporphyrin-III C-methyltransferase, EC 4.99.1.4
   Sirohydrochlorin + Fe2+ => 2 H+ + Siroheme  (cytosol)

28. Fe(II):oxygen oxidoreductase, EC 1.16.3.1
   2 H2O + 4 fe3 => O2 + 4 H+ + 4 Fe2+  (cytosol)

Genes: SRAA_RS00900, SRAA_RS02110, SRAA_RS09635, SRAA_RS09630, SRAA_RS02105, SRAA_RS07390, SRAA_RS10775, SRAA_RS02115, SRAA_RS02085, SRAA_RS08370, SRAA_RS02120, SRAA_RS04290, SRAA_RS02025, SRAA_RS03945, SRAA_RS02130, SRAA_RS02125, SRAA_RS02275, SRAA_RS05280

Subsystem: Porphyrin and chlorophyll metabolism